A KEGG organism pathway
Organism: Pseudoxanthomonas daejeonensis (Prokaryotes > Bacteria > other Gammaproteobacteria > Pseudoxanthomonas)
The steps and any description are KEGG's general ones. This genome's genes are matched to them by orthology.
Only part of this genome's gene assignments is listed here.

Reactions
  L-Alanine <=> D-Alanine (R00401, EC 5.1.1.1). Catalysed by alanine racemase: alr (MNQ95_04950).
  D-Alanine => D-Alanyl-D-alanine. ATP + 2 D-Alanine <=> ADP + Orthophosphate + D-Alanyl-D-alanine (R01150, EC 6.3.2.4). Catalysed by D-alanine-D-alanine ligase: MNQ95_10125.
  N-Acetyl-D-glutamate <=> N-Acetyl-L-glutamate (R13097, EC 5.1.1.25). Catalysed by L-Ala-D/L-Glu epimerase / N-acetyl-D-glutamate racemase: MNQ95_09135.
  D-Serine <=> Pyruvate. D-Serine <=> Pyruvate + Ammonia (R00221, EC 4.3.1.18). Catalysed by D-serine dehydratase: MNQ95_08215.
  D-Phenylalanine => Phenylpyruvate. D-Phenylalanine + H2O + Quinone <=> Phenylpyruvate + Ammonia + Hydroquinone (R01374, EC 1.4.5.1). Catalysed by D-amino-acid dehydrogenase: MNQ95_01995, MNQ95_04955, MNQ95_08225.
  LL-2,6-Diaminoheptanedioate <=> meso-2,6-Diaminoheptanedioate (R02735, EC 5.1.1.7). Catalysed by diaminopimelate epimerase: dapF (MNQ95_05095).
  meso-2,6-Diaminoheptanedioate => L-Lysine. meso-2,6-Diaminoheptanedioate <=> L-Lysine + CO2 (R00451, EC 4.1.1.20). Catalysed by bifunctional diaminopimelate decarboxylase / aspartate kinase: MNQ95_10935.

The pathway described above: D-Amino acid metabolism - Pseudoxanthomonas daejeonensis
KEGG pathway pdd00470
Class: Metabolism > Metabolism of other amino acids
